Dimethylallyl diphosphate biosynthesis in Thyridium curvatum

Class: Isoprenoid biosynthesis. Proteins placed by automatic annotation (unreviewed entries).

Sub-pathway: dimethylallyl diphosphate from isopentenyl diphosphate
Step 1 of 1: isopentenyl-diphosphate Delta-isomerase (EC 5.3.3.2). Genes: E0L32_010757 (A0A507ADX0)
  isopentenyl diphosphate = dimethylallyl diphosphate [RHEA:23284]
